Aminoacyl-tRNA synthetases in Halapricum salinum CBA1105

Genome GCF_004799665.1 (Euryarchaeota); 21 of 26 orthologous groups present.

- AlaS, Alanyl-tRNA synthetase (COG0013; EC 6.1.1.7): DV733_RS05650 (WP_049994209.1, 945 aa)
- AsnS, Aspartyl/asparaginyl-tRNA synthetase (COG0017; EC 6.1.1.22): DV733_RS08890 (WP_049995029.1, 434 aa)
- ArgS, Arginyl-tRNA synthetase (COG0018; EC 6.1.1.19): DV733_RS03130 (WP_049993739.1, 584 aa)
- CysS, Cysteinyl-tRNA synthetase (COG0215; EC 6.1.1.16): DV733_RS02575 (WP_049993631.1, 494 aa)
- GatA, Asp-tRNAAsn/Glu-tRNAGln amidotransferase A subunit or related amidase (COG0154; EC 6.3.5.7): DV733_RS05940 (WP_049995623.1, 426 aa)
- GatB, Asp-tRNAAsn/Glu-tRNAGln amidotransferase B subunit (COG0064): DV733_RS01365 (WP_049993394.1, 505 aa)
- GatC, Asp-tRNAAsn/Glu-tRNAGln amidotransferase C subunit (COG0721): DV733_RS05945 (WP_049995658.1, 92 aa)
- GRS1, Glycyl-tRNA synthetase (COG0423; EC 6.1.1.14): DV733_RS04090 (WP_049993919.1, 585 aa)
- HisS, Histidyl-tRNA synthetase (COG0124; EC 6.1.1.21): DV733_RS05380 (WP_049994160.1, 429 aa)
- IleS, Isoleucyl-tRNA synthetase (COG0060; EC 6.1.1.5): DV733_RS04455 (WP_049993992.1, 1068 aa)
- LeuS, Leucyl-tRNA synthetase (COG0495; EC 6.1.1.4): DV733_RS05040 (WP_049994098.1, 961 aa), DV733_RS15685 (WP_049992918.1, 882 aa)
- LysS, Lysyl-tRNA synthetase (class I) (COG1384; EC 6.1.1.6): DV733_RS03200 (WP_049993751.1, 555 aa)
- MetG, Methionyl-tRNA synthetase (COG0143; EC 6.1.1.10): DV733_RS02890 (WP_049993692.1, 698 aa)
- PheS, Phenylalanyl-tRNA synthetase alpha subunit (COG0016; EC 6.1.1.20): DV733_RS08845 (WP_049995037.1, 500 aa)
- PheT, Phenylalanyl-tRNA synthetase beta subunit (COG0072; EC 6.1.1.20): DV733_RS08850 (WP_049995036.1, 575 aa)
- ProS, Prolyl-tRNA synthetase (COG0442; EC 6.1.1.15): DV733_RS15920 (WP_049992961.1, 483 aa)
- SerS, Seryl-tRNA synthetase (COG0172; EC 6.1.1.11): DV733_RS06900 (WP_049995453.1, 459 aa)
- TrpS, Tryptophanyl-tRNA synthetase (COG0180; EC 6.1.1.2): DV733_RS08825 (WP_049995040.1, 536 aa)
- TyrS, Tyrosyl-tRNA synthetase (COG0162; EC 6.1.1.1): DV733_RS16045 (WP_049992986.1, 345 aa)
- ThrS, Threonyl-tRNA synthetase (COG0441; EC 6.1.1.3): DV733_RS02490 (WP_049993614.1, 651 aa)
- ValS, Valyl-tRNA synthetase (COG0525; EC 6.1.1.9): DV733_RS16640 (WP_049993091.1, 885 aa)
Not found in this genome: AspS (COG0173), GlyS (COG0751), GlyQ (COG0752), LysU (COG1190), SepRS (COG2024)
